Heme A biosynthesis in Paramagnetospirillum marisnigri

Class: Porphyrin-containing compound metabolism. Proteins placed by automatic annotation (unreviewed entries).

Sub-pathway: heme A from heme O
Step 1 of 1: heme a synthase (EC 1.17.99.9). Genes: ctaA (A6A04_07625, A0A178M9G6)
  Fe(II)-heme o + 2 A + H2O = Fe(II)-heme a + 2 AH2 [RHEA:63388]
